# Acarbose and validamycin biosynthesis - Rossellomorea sedimentorum
KEGG pathway rsj00525
Organism: Rossellomorea sedimentorum (Prokaryotes > Bacteria > Bacilli > Rossellomorea)
The steps and any description are KEGG's general ones. This genome's genes are matched to them by orthology.
Only part of this genome's gene assignments is listed here.
Class: Metabolism > Biosynthesis of other secondary metabolites

Reactions:
  dTDP-glucose => dTDP-4-oxo-6-deoxy-D-glucose. dTDP-glucose <=> dTDP-4-oxo-6-deoxy-D-glucose + H2O (R06513, EC 4.2.1.46). Catalysed by dTDP-glucose 4,6-dehydratase: rfbB (V1502_18860).
